A KEGG organism pathway
Organism: Mycetomoellerius zeteki (Eukaryotes > Animals > Insects > Hymenoptera)
Projected from a reference pathway through KEGG orthologs, so not all of it need apply to this organism.
Only part of this genome's gene assignments is listed here.

## Reactions
Thiamine => Thiamin diphosphate. ATP + Thiamine <=> AMP + Thiamin diphosphate (R00619, EC 2.7.6.2). Catalysed by thiamine pyrophosphokinase: 108724599.
Thiamin diphosphate => Thiamin monophosphate. Thiamin diphosphate + H2O <=> Thiamin monophosphate + Orthophosphate (R00615, EC 3.6.1.15). Catalysed by nucleoside-triphosphatase: 108723585.
Thiamin diphosphate => Thiamin triphosphate. Thiamin diphosphate + ADP <=> Thiamin triphosphate + AMP (R11319, EC 2.7.4.3). Catalysed by adenylate kinase: 108725452, Ak1 (108728288), Ak2 (108729266).
[Enzyme]-cysteine + L-Cysteine => [Enzyme]-S-sulfanylcysteine. [Enzyme]-cysteine + L-Cysteine <=> [Enzyme]-S-sulfanylcysteine + L-Alanine (R07460, EC 2.8.1.7). Catalysed by cysteine desulfurase: Nfs1 (108730403).

This pathway is Thiamine metabolism - Mycetomoellerius zeteki.
KEGG pathway mzt00730
Class: Metabolism > Metabolism of cofactors and vitamins
